Carbohydrate-active enzymes of one genome, by CAZy family (locus or protein name [GenBank protein]).
Glycoside Hydrolases (GH) in 56 proteins; GlycosylTransferases (GT) in 42 proteins; Carbohydrate Esterases (CE) in 6 proteins; Carbohydrate-Binding Modules (CBM) in 8 proteins

GH1
  RG26_14205 [APJ69917.1]
  RG26_08195 [APJ66286.1]
  RG26_13040 [APJ69905.1]
  RG26_26825 [APJ69707.1]
GH2
  RG26_11555 (EbgA) [APJ66917.1]
  RG26_17085 [APJ67924.1]
  RG26_02550 (LacZ) [APJ65266.1]
GH3
  RG26_24025 [APJ69195.1]
  RG26_20460 [APJ68544.1]
GH4
  RG26_08395 (fragment) [APJ66324.1]
  RG26_06055 [APJ65909.1]
  RG26_16240 [APJ67763.1]
GH8
  RG26_09245 [APJ66486.1]
GH13
  RG26_15000 [APJ67531.1]
  RG26_25465 [APJ69456.1]
  RG26_05065 [APJ65726.1]
  RG26_08990 (MalS) [APJ66438.1]
GH19
  RG26_19205 [APJ68305.1]
GH23
  RG26_12655 (MltC) [APJ67108.1]
  RG26_18020 [APJ68089.1]
  RG26_24755 (EmtA) [APJ69327.1]
  RG26_04295 [APJ65585.1]
GH23+CBM50+CBM50
  RG26_03170 (MltD) [APJ65377.1]
GH24
  RG26_23270 [APJ69057.1]
  RG26_01495 [APJ65067.1]
  RG26_21700 [APJ68771.1]
  RG26_24305 [APJ69244.1]
  RG26_14650 [APJ67468.1]
  RG26_17520 [APJ68006.1]
  RG26_27060 [APJ69751.1]
GH25
  RG26_20625 [APJ68576.1]
GH31
  RG26_08550 [APJ66353.1]
  RG26_07395 [APJ66147.1]
GH32
  RG26_19075 [APJ68282.1]
GH37
  RG26_24775 (TreA) [APJ69330.1]
  RG26_09315 (TreF) [APJ66496.1]
GH38
  RG26_00400 [APJ64875.1]
GH63
  RG26_11535 [APJ66913.1]
GH65
  RG26_25500 [APJ69463.1]
GH73
  RG26_23895 (FlgJ) [APJ69169.1]
  RG26_08995 [APJ66439.1]
GH77
  RG26_09905 (MalQ) [APJ66609.1]
GH102
  RG26_13665 (MltA) [APJ67288.1]
GH103
  RG26_14280 [APJ67403.1]
GH104
  RG26_20795 [APJ68608.1]
GH186
  RG26_23730 (MdoG) [APJ69137.1]
  RG26_26245 (MdoD) [APJ69595.1]
GHnc
  RG26_13335 (fragment) [APJ67230.1]
  RG26_05875 [APJ69838.1]
  RG26_27470 [APJ70092.1]
  transglycosylase (plasmid) (Virb1) [BBJ78050.1]
  RG26_23975 [APJ69185.1]
GT2
  RG26_21115 [APJ68670.1]
  RG26_09235 (BcsA) [APJ66484.1]
  RG26_21035 [APJ68655.1]
  RG26_23595 [APJ69114.1]
  RG26_21015 [APJ68651.1]
  RG26_02470 [APJ65252.1]
  RG26_23735 [APJ70002.1]
  RG26_08745 [APJ66391.1]
  RG26_19855 [APJ68430.1]
GT4
  RG26_21060 [APJ68660.1]
  RG26_08680 [APJ66378.1]
  RG26_21090 [APJ68666.1]
  RG26_08705 [APJ66383.1]
  RG26_21140 [APJ68675.1]
  RG26_21025 [APJ68653.1]
GT5
  RG26_09830 (GlgA) [APJ66595.1]
GT8
  RG26_08690 [APJ66380.1]
  RG26_08700 [APJ66382.1]
GT9
  RG26_08715 [APJ66385.1]
  RG26_08675 [APJ66377.1]
  RG26_08720 [APJ66386.1]
GT19
  RG26_03320 (LpxB) [APJ65402.1]
GT20
  RG26_15410 [APJ67607.1]
GT26
  RG26_07835 [APJ66222.1]
GT28
  RG26_03775 (MurG) [APJ65489.1]
GT30
  RG26_08670 [APJ66376.1]
GT35
  RG26_09900 [APJ66608.1]
  RG26_09835 [APJ66596.1]
GT44
  RG26_12535 [APJ67092.1]
  RG26_11725 [APJ66944.1]
GT51
  RG26_03475 (MrcB) [APJ65433.1]
  RG26_10875 (MtgA) [APJ66791.1]
  RG26_18215 [APJ68125.1]
  RG26_10010 (MrcA) [APJ66629.1]
GT56
  RG26_07845 [APJ66224.1]
GT83
  RG26_19840 (ArnT) [APJ68427.1]
GT119
  RG26_00900 [APJ64959.1]
  RG26_03780 [APJ65490.1]
GT120
  RG26_07840 [APJ66223.1]
GT121
  RG26_08710 [APJ66384.1]
GTnc
  RG26_14775 [APJ67490.1]
  RG26_12550 [APJ67095.1]
CE4+GH153
  RG26_23600 (PgaB) [APJ69115.1]
CE8
  RG26_00180 [APJ64839.1]
CE9
  RG26_00705 (NagA) [APJ64927.1]
  RG26_11245 [APJ66860.1]
CE11
  RG26_03745 (LpxC) [APJ65483.1]
CEnc
  RG26_04780 [APJ69831.1]
CBM34+GH13
  RG26_02280 [APJ65217.1]
CBM48+GH13
  RG26_09820 [APJ66593.1]
  RG26_09815 [APJ66592.1]
CBM50
  RG26_13230 [APJ67215.1]
  RG26_14460 [APJ67434.1]
  RG26_15600 [APJ67643.1]
  RG26_14035 (NlpD) [APJ67359.1]

This is Escherichia coli C3.